Proline biosynthesis in Gemmatirosa kalamazoonensis KBS708

Genome GCF_000522985.1 (Other_Bacteria); 1 of 4 orthologous groups present.

- OCDMu, Ornithine cyclodeaminase (COG2423; EC 4.3.1.12): J421_RS04025 (WP_104022233.1, 302 aa), J421_RS06855 (WP_025410433.1, 332 aa), J421_RS23585 (WP_158508883.1, 317 aa)
  L-ornithine = L-proline + NH4(+)
Not found in this genome: ProB (COG0263), ProA (COG0014), ProC (COG0345)
